Allantoin Degradation (Anaerobic) (SMP0475229)

Organism: Parabacteroides goldsteinii dnLKV18
Category: Metabolite Pathway / Metabolic
Propagated by homology from SMP0002064

Summary
Allantoin can be degraded in anaerobic conditions. The first step involves allantoin being degraded by an allantoinase resulting in an allantoate. This compound in turn is metabolized by reacting with water and 2 hydrogen ions through an allantoate amidohydrolase resulting in the release of a carbon dioxide, ammonium and an S-ureidoglycine. The latter compund is further degrades through a S-ureidoglycine aminohydrolase resulting in the release of an ammonium and an S-ureidoglycolate. S-ureidoglycolate can be metabolized into oxalurate by two different reactions. The first reactions involves a NAD driven ureidoglycolate dehydrogenase resulting in the release of a hydrogen ion , an NADH and a oxalurate. On the other hand S-ureidoglycolate can react with NADP resulting in the release of an NADPH, a hydroge ion and an oxalurate. It is hypothesized that oxalurate can interact with a phosphate and release a a carbamoyl phosphate and an oxamate. The carbamoyl phosphate can be further degraded by reacting with an ADP, and a hydrogen ion through a carbamate kinase resulting in the release of an ammonium , ATP and carbon dioxide

Proteins
UDP-2,3-diacylglucosamine hydrolase; Uridylate kinase

Genes in the diagram
C803_00470, C803_02186, C803_04157, pyrH, C803_01180

Compounds and other labels in the diagram
(S)-(+)-allantoin; (S)-Ureidoglycolic acid; Adenosine diphosphate; Adenosine triphosphate; Allantoic acid; Ammonium; Carbamoyl phosphate; Carbon dioxide; Hydrogen Ion; NAD; NADH; NAD  H+; NADP; NADPH; Oxalureate; Oxamate; Phosphate; S-ureidoglycine; Water